Organism: Paenisporosarcina cavernae K2R23-3, genome GCF_003595195.1 (Bacilli); 4 of 8 orthologous groups of one pathway present.

- Rpe, Ribulose-5-phosphate 3-epimerase (COG0036; EC 5.1.3.1): D3873_RS04635 (WP_119882940.1, 222 aa)
- RpiB, Ribose 5-phosphate isomerase B (COG0698; EC 5.3.1.6): D3873_RS02650 (WP_119882566.1, 145 aa)
- TktA, Transketolase (COG0021; EC 2.2.1.1): D3873_RS05330 (WP_119883071.1, 668 aa)
- TalB, Transaldolase (COG0176; EC 2.2.1.2): D3873_RS02590 (WP_119882555.1, 216 aa)
Not found in this genome: Zwf (COG0364), Pgl (COG0363), Gnd (COG0362), RpiA (COG0120)

Pathway or system: Pentose phosphate pathway.
